# Alanine, aspartate and glutamate metabolism - Treponema putidum
KEGG pathway tpk00250
Organism: Treponema putidum (Prokaryotes > Bacteria > Spirochaetota > Treponema)
Genes are placed on KEGG's reference pathway by orthology. The organism may not use every step.
Class: Metabolism > Amino acid metabolism

[Reactions]
  L-Glutamate <=> Ammonia + 2-Oxoglutarate. L-Glutamate + NAD+ + H2O <=> 2-Oxoglutarate + Ammonia + NADH + H+ (R00243, EC 1.4.1.3). Catalysed by glutamate dehydrogenase (NAD(P)+): JO40_01865.
  L-Glutamate <=> Ammonia + 2-Oxoglutarate. L-Glutamate + NADP+ + H2O <=> 2-Oxoglutarate + Ammonia + NADPH + H+ (R00248, EC 1.4.1.13, 1.4.1.3). Catalysed by glutamate dehydrogenase (NAD(P)+): JO40_01865; glutamate synthase (NADPH) small chain: JO40_03620.
  L-Glutamine + 2-Oxoglutarate => L-Glutamate. 2 L-Glutamate + NADP+ <=> L-Glutamine + 2-Oxoglutarate + NADPH + H+ (R00114, EC 1.4.1.13). Catalysed by glutamate synthase (NADPH) small chain: JO40_03620.
  L-Glutamine => Ammonia + L-Glutamate. L-Glutamine + H2O <=> L-Glutamate + Ammonia (R00256, EC 3.5.1.2). Catalysed by phosphoribosylformylglycinamidine synthase subunit PurQ / glutaminase: JO40_09660.
  L-Glutamine => 5-Phosphoribosylamine. 5-Phosphoribosylamine + Diphosphate + L-Glutamate <=> L-Glutamine + 5-Phospho-alpha-D-ribose 1-diphosphate + H2O (R01072, EC 2.4.2.14). Catalysed by amidophosphoribosyltransferase: JO40_08960.
  L-Aspartate => Fumarate. L-Aspartate <=> Fumarate + Ammonia (R00490, EC 4.3.1.1). Catalysed by aspartate ammonia-lyase: aspA (JO40_09155).
  N6-(1,2-Dicarboxyethyl)-AMP => Fumarate. N6-(1,2-Dicarboxyethyl)-AMP <=> Fumarate + AMP (R01083, EC 4.3.2.2). Catalysed by adenylosuccinate lyase: JO40_11810.
  L-Aspartate => N-Carbamoyl-L-aspartate. Carbamoyl phosphate + L-Aspartate <=> Orthophosphate + N-Carbamoyl-L-aspartate (R01397, EC 2.1.3.2). Catalysed by aspartate carbamoyltransferase: pyrB (JO40_04330).
